# Coenzyme metabolism > iron-sulfur cluster assembly machinery > cytosolic CIA system > assembly phase > electron donor complex > component DRE2

Organism: Avicennia marina
Source: MapMan bin assignment (PLAZA 5.0)

Genes assigned to this bin (1):
- MSTRG.1768

Identifier: 7.11.3.1.1.1
Parent bin: Coenzyme metabolism > iron-sulfur cluster assembly machinery > cytosolic CIA system > assembly phase > electron donor complex
